Organism: Methanococcus aeolicus Nankai-3. Proteins placed by automatic annotation (unreviewed entries).

Other members. Genes: Maeo_0053 (A6UT23)

Pathway: siroheme biosynthesis (porphyrin-containing compound metabolism) in Methanococcus aeolicus Nankai-3.
